Organism: Tripterygium wilfordii
Source: MapMan bin assignment (PLAZA 5.0)

Genes assigned to this bin (1):
- TWI34G1958

MapMan bin: Protein biosynthesis > ribosome biogenesis > large ribosomal subunit (LSU) > LSU processome > pre-60S ribosomal subunit nuclear assembly > regulatory GTPase (NOG1)
Identifier: 17.1.2.2.1.14
Parent bin: Protein biosynthesis > ribosome biogenesis > large ribosomal subunit (LSU) > LSU processome > pre-60S ribosomal subunit nuclear assembly
